Pathway: Glycerolipid metabolism - Sphingomonas bisphenolicum
KEGG pathway sbin00561
Organism: Sphingomonas bisphenolicum (Prokaryotes > Bacteria > Alphaproteobacteria > Sphingomonas)
The steps and any description are KEGG's general ones. This genome's genes are matched to them by orthology.
Class: Metabolism > Lipid metabolism

## Reactions
1-Acyl-sn-glycerol 3-phosphate => Phosphatidate. Phosphatidate + CoA <=> 1-Acyl-sn-glycerol 3-phosphate + Acyl-CoA (R02241, EC 2.3.1.51). Catalysed by 1-acyl-sn-glycerol-3-phosphate acyltransferase: plsC (SBA_ch1_08670).
Glycerol => sn-Glycerol 3-phosphate. ATP + Glycerol <=> ADP + sn-Glycerol 3-phosphate (R00847, EC 2.7.1.30). Catalysed by glycerol kinase: glpK (SBA_ch1_03080).
Acyl phosphate + sn-Glycerol 3-phosphate => 1-Acyl-sn-glycerol 3-phosphate. Acyl phosphate + sn-Glycerol 3-phosphate <=> 1-Acyl-sn-glycerol 3-phosphate + Orthophosphate (R12241, EC 2.3.1.275). Catalysed by acyl phosphate:glycerol-3-phosphate acyltransferase: plsY (SBA_ch1_24910).
Digalactosyl-diacylglycerol => 1,2-Diacyl-3-beta-D-galactosyl-sn-glycerol. Digalactosyl-diacylglycerol + H2O <=> 1,2-Diacyl-3-beta-D-galactosyl-sn-glycerol + D-Galactose (R04470, EC 3.2.1.22). Catalysed by alpha-galactosidase: SBA_ch2_7590.
1,2-Diacyl-sn-glycerol => 1,2-Diacyl-3-alpha-D-glucosyl-sn-glycerol. UDP-glucose + 1,2-Diacyl-sn-glycerol <=> UDP + 1,2-Diacyl-3-alpha-D-glucosyl-sn-glycerol (R10850, EC 2.4.1.337). Catalysed by 1,2-diacylglycerol 3-alpha-glucosyltransferase/glucuronosyltransferase: SBA_ch1_20650.
D-Glyceraldehyde <=> D-Glycerate. D-Glyceraldehyde + NAD+ + H2O <=> D-Glycerate + NADH + H+ (R01752, EC 1.2.1.3). Catalysed by aldehyde dehydrogenase (NAD+): SBA_ch1_19020, SBA_ch1_21270, SBA_ch2_0070, SBA_ch2_1810, SBA_ch2_5360, SBA_ch2_6300, SBA_ch2_6330, SBA_ch2_7050, SBA_ch2_7790.
D-Glycerate => 3-Phospho-D-glycerate. ATP + D-Glycerate <=> ADP + 3-Phospho-D-glycerate (R01514, EC 2.7.1.31). Catalysed by D-glycerate 3-kinase: SBA_ch1_01970, SBA_ch2_3130.
Glycerol <=> D-Glyceraldehyde. Glycerol + NADP+ <=> D-Glyceraldehyde + NADPH + H+ (R01041, EC 1.1.1.2). Catalysed by alcohol dehydrogenase (NADP+): yahK (SBA_ch1_26790).
Acyl-[acyl-carrier protein] => Acyl phosphate. Acyl-[acyl-carrier protein] + Orthophosphate <=> Acyl phosphate + Acyl-carrier protein (R12240, EC 2.3.1.274). Catalysed by phosphate acyltransferase: plsX (SBA_ch1_07960).
